L-cysteine degradation II

Organism: Synechococcus elongatus PCC 7942
Source: SynelCyc 26.5
This pathway was predicted computationally in this organism.

Reaction steps:
1. L-cysteine => H+ + 2-aminoprop-2-enoate + hydrogen sulfide (RXN-15129)
   enzyme: L-cysteine desulfhydrase, encoded by srpG (SYNPCC7942_B2664); evidence: computational, PMID 15189570
2. 2-aminoprop-2-enoate => 2-iminopropanoate (RXN-15124; spontaneous)
   part of the overall reaction L-selenocystathionine + H2O <=> ammonium + pyruvate + seleno-L-homocysteine
   enzyme: L-cysteine/cystine lyase, encoded by csdB (SYNPCC7942_1255)
3. H+ + 2-iminopropanoate + H2O => pyruvate + ammonium (EC 3.5.99.10; RXN-15127; spontaneous)
   part of the overall reaction L-selenocystathionine + H2O <=> ammonium + pyruvate + seleno-L-homocysteine
   enzyme: L-cysteine/cystine lyase, encoded by csdB (SYNPCC7942_1255)

Genes (2): srpG, csdB

Identifier: LCYSDEG-PWY
Synonyms: L-cysteine catabolism; L-cysteine degradation
Pathway class: L-cysteine Degradation
Evidence: computational
